# Steroid biosynthesis - Peribacillus muralis
KEGG pathway bmur00100
Organism: Peribacillus muralis (Prokaryotes > Bacteria > Bacilli > Peribacillus)
The steps and any description are KEGG's general ones. This genome's genes are matched to them by orthology.
Class: Metabolism > Lipid metabolism

[Reactions]
* trans,trans-Farnesyl diphosphate => Presqualene diphosphate. 2 trans,trans-Farnesyl diphosphate <=> Diphosphate + Presqualene diphosphate (R00702, EC 2.5.1.21). Catalysed by farnesyl-diphosphate farnesyltransferase: ABE28_014765.
* Presqualene diphosphate => Squalene. Presqualene diphosphate + NADPH + H+ <=> Diphosphate + Squalene + NADP+ (R02872, EC 2.5.1.21). Catalysed by farnesyl-diphosphate farnesyltransferase: ABE28_014765.
